Organism: Actinokineospora cianjurensis. Proteins placed by automatic annotation (unreviewed entries).

Sub-pathway: L-glutamate 5-semialdehyde from L-glutamate
Step 1 of 2: glutamate 5-kinase (EC 2.7.2.11). Genes: proB (CLV68_4678, A0A421AZE4)
  L-glutamate + ATP = L-glutamyl 5-phosphate + ADP [RHEA:14877]

Sub-pathway: L-proline from L-glutamate 5-semialdehyde
Step 1 of 1: pyrroline-5-carboxylate reductase (EC 1.5.1.2). Genes: proC (CLV68_1148, A0A421B8J4)
  L-proline + NAD(+) = (S)-1-pyrroline-5-carboxylate + NADH + 2 H(+) [RHEA:14105]
  L-proline + NADP(+) = (S)-1-pyrroline-5-carboxylate + NADPH + 2 H(+) [RHEA:14109]

Not placed at a step:
Other members. Genes: CLV68_2209 (A0A421BBE2)

Pathway: L-proline biosynthesis (amino-acid biosynthesis) in Actinokineospora cianjurensis.
